MapMan bin: Vesicle trafficking > multi-pathway trafficking regulation > clathrin coated vesicle (CCV) machinery > AP-5 cargo adaptor complex > medium subunit mu (AP5M)
Species: Chenopodium quinoa
Database: MapMan bin assignment (MapMan store resource 546)
Identifier: 22.5.1.6.3
Parent bin: Vesicle trafficking > multi-pathway trafficking regulation > clathrin coated vesicle (CCV) machinery > AP-5 cargo adaptor complex

Genes assigned to this bin (2):
- aur62021313-ra
- aur62033230-ra
